MapMan bin: Protein biosynthesis > translation elongation > eEF2 mRNA-translocation factor activity > regulatory eEF2 diphthamide-modification > diphthamide biosynthesis chaperone (DPH3)
Species: Amborella trichopoda
Database: MapMan bin assignment (PLAZA 5.0)
Identifier: 17.5.2.2.3
Parent bin: Protein biosynthesis > translation elongation > eEF2 mRNA-translocation factor activity > regulatory eEF2 diphthamide-modification

Genes assigned to this bin (2):
- ATR0665G411
- ATR1120G038
